Oxoglutarate dehydrogenase complex

Organism: Rattus norvegicus

Subunits:
Probable 2-oxoglutarate dehydrogenase E1 component DHKTD1, mitochondrial (Dhtkd1, UniProt Q4KLP0), EC 1.2.4.2. The 2-oxoglutarate dehydrogenase complex catalyzes the overall conversion of 2-oxoglutarate to succinyl-CoA and CO(2). It contains multiple copies of three enzymatic components: 2-oxoglutarate dehydrogenase (E1), dihydrolipoamide succinyltransferase (E2) and lipoamide dehydrogenase (E3) (By similarity).
Dihydrolipoyllysine-residue succinyltransferase component of 2-oxoglutarate dehydrogenase complex, mitochondrial (Dlst, UniProt Q5XI35), EC 2.3.1.61. Dihydrolipoamide succinyltransferase (E2) component of the 2-oxoglutarate dehydrogenase complex (By similarity). The 2-oxoglutarate dehydrogenase complex catalyzes the overall conversion of 2-oxoglutarate to succinyl-CoA and CO(2) (By similarity). The 2-oxoglutarate dehydrogenase complex is mainly active in the mitochondrion. A fraction of the 2-oxoglutarate dehydrogenase complex also localizes in the nucleus and is required for lysine succinylation of histones: associates with KAT2A on chromatin and provides succinyl-CoA to histone succinyltransferase KAT2A (By similarity).
Dihydrolipoyl dehydrogenase, mitochondrial (Dld, UniProt Q6P6R2), 2 copies, EC 1.8.1.4. Lipoamide dehydrogenase is a component of the glycine cleavage system as well as an E3 component of three alpha-ketoacid dehydrogenase complexes (pyruvate-, alpha-ketoglutarate-, and branched-chain amino acid-dehydrogenase complex). The 2-oxoglutarate dehydrogenase complex is mainly active in the mitochondrion. A fraction of the 2-oxoglutarate dehydrogenase complex also localizes in the nucleus and is required for lysine succinylation of histones: associates with KAT2A on chromatin and provides succinyl-CoA to histone succinyltransferase KAT2A. In monomeric form may have additional moonlighting function as serine protease (By similarity). Involved in the hyperactivation of spermatazoa during capacitation and in the spermatazoal acrosome reaction (By similarity).

Reactions catalysed:
Oxoglutaric acid + NAD + Coenzyme A => Succinyl-CoA + NADH + Hydrogen Ion + Carbon dioxide
Oxoadipic acid + Coenzyme A => Glutaryl-CoA + Carbon dioxide